FMN biosynthesis in Sedimentitalea arenosa

Class: Cofactor biosynthesis. Proteins placed by automatic annotation (unreviewed entries).

Sub-pathway: FMN from riboflavin (ATP route)
Step 1 of 1: riboflavin kinase (EC 2.7.1.26); FAD synthase (EC 2.7.7.2). Genes: JF290_11970 (A0A8J7J6A1)
  riboflavin + ATP = FMN + ADP + H(+) [RHEA:14357]
  FMN + ATP + H(+) = FAD + diphosphate [RHEA:17237]
